Pyridoxal 5'-phosphate salvage in Vanderwaltozyma polyspora DSM 70294

Class: Cofactor metabolism. Proteins placed by automatic annotation (unreviewed entries).

Sub-pathway: pyridoxal 5'-phosphate from pyridoxine 5'-phosphate
Step 1 of 1: pyridoxal 5'-phosphate synthase (EC 1.4.3.5). Genes: Kpol_1053p6 (A7TN52)
  pyridoxine 5'-phosphate + O2 = pyridoxal 5'-phosphate + H2O2 [RHEA:15149]
  pyridoxamine 5'-phosphate + O2 + H2O = pyridoxal 5'-phosphate + H2O2 + NH4(+) [RHEA:15817]
